Sulfur metabolism - Cyclobacterium marinum
KEGG pathway cmr00920
Organism: Cyclobacterium marinum (Prokaryotes > Bacteria > Bacteroidota > Cyclobacterium)
Projected from a reference pathway through KEGG orthologs, so not all of it need apply to this organism.
Class: Metabolism > Energy metabolism

## Assimilatory sulfate reduction, sulfate => H2S (module M00176, complete in this genome)
Step 1: Sulfate <=> Adenylyl sulfate. ATP + Sulfate <=> Diphosphate + Adenylyl sulfate (R00529, EC 2.7.7.4). Catalysed by sulfate adenylyltransferase subunit 1: Cycma_5092; sulfate adenylyltransferase subunit 2: Cycma_5093.
Step 2: Adenylyl sulfate => 3'-Phosphoadenylyl sulfate. ATP + Adenylyl sulfate <=> ADP + 3'-Phosphoadenylyl sulfate (R00509, EC 2.7.1.25). Catalysed by adenylylsulfate kinase: Cycma_5094.
Step 3: 3'-Phosphoadenylyl sulfate => Sulfite. Thioredoxin + 3'-Phosphoadenylyl sulfate <=> Thioredoxin disulfide + Sulfite + Adenosine 3',5'-bisphosphate (R02021, EC 1.8.4.8). Catalysed by phosphoadenosine phosphosulfate reductase: Cycma_0676, Cycma_1052.
Step 4: Sulfite <=> Hydrogen sulfide. Hydrogen sulfide + 6 Oxidized ferredoxin + 3 H2O <=> Sulfite + 6 Reduced ferredoxin + 6 H+ (R00859, EC 1.8.7.1). Catalysed by sulfite reductase (ferredoxin): Cycma_1051.

## Further reactions
- L-Serine => O-Acetyl-L-serine. L-Serine + Acetyl-CoA <=> O-Acetyl-L-serine + CoA (R00586, EC 2.3.1.30). Catalysed by serine O-acetyltransferase: Cycma_2622.
- 3'-Phosphoadenylyl sulfate => Adenylyl sulfate. 3'-Phosphoadenylyl sulfate + H2O <=> Adenylyl sulfate + Orthophosphate (R00508, EC 3.1.3.7). Catalysed by 3'(2'), 5'-bisphosphate nucleotidase: Cycma_4225, Cycma_5091; bifunctional oligoribonuclease and PAP phosphatase NrnA: Cycma_1673, Cycma_4019.
- O-Succinyl-L-homoserine + Hydrogen sulfide => Succinate + L-Homocysteine. O-Succinyl-L-homoserine + Hydrogen sulfide <=> L-Homocysteine + Succinate (R01288, EC 2.5.1.48, 2.5.1.-). Catalysed by cystathionine gamma-synthase: Cycma_0792; O-succinylhomoserine sulfhydrylase: Cycma_4910.
- Thiosulfate => Sulfite. Thiosulfate + Cyanide ion <=> Sulfite + Thiocyanate (R01931, EC 2.8.1.1). Catalysed by thiosulfate/3-mercaptopyruvate sulfurtransferase: Cycma_3203; thiosulfate sulfurtransferase: Cycma_3836, Cycma_3837.
- L-Homoserine => O-Succinyl-L-homoserine. Succinyl-CoA + L-Homoserine <=> CoA + O-Succinyl-L-homoserine (R01777, EC 2.3.1.46). Catalysed by homoserine O-acetyltransferase/O-succinyltransferase: Cycma_4798.

## Modules complete in this genome
- Assimilatory sulfate reduction, sulfate => H2S (M00176)
